# Efferocytosis - Monodelphis domestica (gray short-tailed opossum)
KEGG pathway mdo04148
Organism: Monodelphis domestica (gray short-tailed opossum) (Eukaryotes > Animals > Mammals > Didelphimorphia)
The steps and any description are KEGG's general ones. This genome's genes are matched to them by orthology.
Class: Cellular Processes > Transport and catabolism

Interactions and regulation (reference wiring, genes placed by orthology):
  Key: -> activation, -| inhibition, => induced expression, =| repressed expression, --- binding, -+- dissociation, ..> indirect effect, -/- lost interaction, ... state change.
  CASP3/654275 [CASP3] -> XKR9 group (XKR9, XKR7, XKR4, XKR6)
  CASP3/654275 [CASP3] -| ATP8A1 group (ATP8A1, ATP8A2, ATP11C, ATP11A, ATP11B)
  XKR9 group --- BSG
  XKR9 group ... Phosphatidylserine
  Phosphatidylserine --- MFGE8; GAS6; PROS1; ADGRB1; TIMD4/103105522 [HAVCR1]/103105634 [HAVCR2]; AGER; STAB1/STAB2
  MFGE8 --- ITGAV
  ITGAV --- ITGB3/ITGB5
  ITGB3/ITGB5 --- PTK2
  GAS6 --- MERTK; AXL; TYRO3
  MERTK -> MAPK3/MAPK1 (indirect effect)
  MAPK3/MAPK1 => PTGS2; ATP2A1 group (ATP2A1, ATP2A2, ATP2A3, 103098393 [ATP2A]) (indirect effect)
  PTGS2 -> Prostaglandin E2 (indirect effect)
  Prostaglandin E2 -> PTGER2/PTGER4
  PTGER2/PTGER4 -> CREB1 (indirect effect)
  CREB1 => TGFB1
  ATP2A1 group -| CAMK2G group (CAMK2G, CAMK2D, CAMK2B, CAMK2A) (indirect effect)
  CAMK2G group phosphorylates MAPK12 group (MAPK12, MAPK11, MAPK14, MAPK13)
  MAPK12 group phosphorylates MAPKAPK2
  MAPKAPK2 ... ALOX5 (phosphorylation)
  AXL --- ELMO1
  ELMO1 --- 100020753 [DOCK1]
  100020753 [DOCK1] -> RAC1
  RAC1 -> ABCA1
  TYRO3 --- ELMO1
  PROS1 --- MERTK; TYRO3
  ADGRB1 --- ELMO1
  TIMD4/103105522 [HAVCR1]/103105634 [HAVCR2] -> RAC1
  AGER --- RAC1
  STAB1/STAB2 --- GULP1
  GULP1 -> RAC1
  ATP8A1 group --- CDC50A/CDC50B/100017379 [TMEM30]
  ATP8A1 group ... Phosphatidylserine
  ATP --- P2RY2 group (P2RY2, P2RY6, P2RY12, 100019307 [P2RY2])
  UTP --- P2RY2 group
  Sphingosine 1-phosphate --- S1PR1
  S1PR1 -> NFATC2 group (NFATC2, NFATC3, NFATC1, NFATC4, NFAT5)
  NFATC2 group => HIF1A/ARNT
  HIF1A/ARNT => EPO
  EPO --- EPOR
  EPOR -> JAK2
  JAK2 phosphorylates MAPK3/MAPK1
  MAPK3/MAPK1 -> CEBPB
  CEBPB => PPARG
  PPARG --- RXRA
  PPARG => MERTK; GAS6; MFGE8; CD36
  CX3CL1 --- CX3CR1
  CX3CR1 => MERTK (indirect effect)
  THBS1 --- CD36
  CD36 -> MAP2K1/MAP2K2 (indirect effect)
  MAP2K1/MAP2K2 phosphorylates MAPK3/MAPK1
  ANO3 group (ANO3, ANO4, ANO5, ANO7, ANO7L1) ... Phosphatidylserine
  CALR/100019508 [CALR] --- LRP1; C1QA/C1QB/C1QC
  C1QA/C1QB/C1QC --- LRP1; SCARF1
  LRP1 --- GULP1
  SCARF1 --- GULP1
  CD47 --- SIRPA/100013350 [SIRPA_B1_G]/103093683 [SIRPA_B1_G]
  SIRPA/100013350 [SIRPA_B1_G]/103093683 [SIRPA_B1_G] -> PTPN6; PTPN11/100023824 [PTPN11]; SIGLEC10/103098717 [SIGLEC10]; PECAM1
  SIGLEC10/103098717 [SIGLEC10] -> PTPN6; PTPN11/100023824 [PTPN11]
  PECAM1 -> PTPN6
  PECAM1 --- PECAM1
  ADAM17 group (ADAM17, ADAM10, ADAM9, 100024929 [ADAM10]) -| MERTK
  MEGF10/MEGF11 --- C1QA/C1QB/C1QC; GULP1
  CRK/CRKL -> 100020753 [DOCK1] (binding/association)
  RAB5A/RAB5B/RAB5C --- TGFBRAP1 group (TGFBRAP1, VPS8, VPS11, VPS16, VPS18, VPS33A)
  S-Adenosyl-L-methionine -> DNMT3A/103093345 [DNMT3]
  DNMT3A/103093345 [DNMT3] -| DUSP8 group (DUSP8, DUSP16, DUSP4, DUSP5, DUSP7, DUSP2) (indirect effect)
  DUSP8 group -| MAPK3/MAPK1
  NAD+ -> SIRT1
  SIRT1 -> PBX1
  PBX1 => IL10
  SLC66A1 ... L-Arginine
  VPS11 group (VPS11, VPS16, VPS18, VPS33A, VPS39, VPS41) --- RAB7A/RAB7B
  100026924 [LIPA] -> NR1H3; PPARD/PPARG
  NR1H3 => ALOX15; ABCA1; TGFB1
  PLA2G15 -> PPARD/PPARG

Genes:
  UQCRFS1 (100012527): cytochrome b-c1 complex subunit Rieske, mitochondrial [K00411; EC 7.1.1.8]
  ALOX15 (100015976): arachidonate 15-lipoxygenase [K00460; EC 1.13.11.33]
  ALOX5 (100013954): arachidonate 5-lipoxygenase [K00461; EC 1.13.11.34]
  100026924: lysosomal acid lipase/cholesteryl ester hydrolase-like [K01052; EC 3.1.1.13]
  100032592: caspase-1-like [K01370; EC 3.4.22.36]
  100032596: caspase-1-like [K01370; EC 3.4.22.36]
  100032610: caspase-1-like [K01370; EC 3.4.22.36]
  ARG2 (100023225): arginase 2 [K01476; EC 3.5.3.1]
  ARG1 (100031015): arginase 1 [K01476; EC 3.5.3.1]
  ODC1 (100027936): ornithine decarboxylase 1 [K01581; EC 4.1.1.17]
  100032457: antizyme inhibitor 2-like [K01581; EC 4.1.1.17]
  100032466: antizyme inhibitor 2-like [K01581; EC 4.1.1.17]
  CASP3 (654273): caspase 3 [K02187; EC 3.4.22.56]
  654275: caspase-3-like protein 2 [K02187; EC 3.4.22.56]
  PANX1 (100014304): pannexin 1 [K03443]
  PROS1 (100030929): protein S [K03908]
  C1QA (100025524): complement C1q A chain [K03986]
  C1QB (100029312): complement C1q B chain [K03987]
  C1QC (100025508): complement C1q C chain [K03988]
  CX3CR1 (100028655): C-X3-C motif chemokine receptor 1 [K04192]
  PTGER2 (100015803): prostaglandin E receptor 2 [K04259]
  PTGER4 (100018547): prostaglandin E receptor 4 [K04261]
  P2RY2 (100014593): purinergic receptor P2Y2 [K04269]
  100019307: P2Y purinoceptor 3-like [K04269]
  P2RY6 (100014399): pyrimidinergic receptor P2Y6 [K04272]
  S1PR1 (100032972): sphingosine-1-phosphate receptor 1 [K04288]
  P2RY12 (100618708): purinergic receptor P2Y12 [K04298]
  MAP2K1 (100018410): mitogen-activated protein kinase kinase 1 [K04368; EC 2.7.12.2]
  MAP2K2 (100018044): mitogen-activated protein kinase kinase 2 [K04369; EC 2.7.12.2]
  MAPK3 (100012916): mitogen-activated protein kinase 3 [K04371; EC 2.7.11.24]
  MAPK1 (100028096): mitogen-activated protein kinase 1 [K04371; EC 2.7.11.24]
  RAC1 (100026992): ras-related C3 botulinum toxin substrate 1 (rho family, small GTP binding protein Rac1) [K04392]
  CASP7 (100027500): caspase 7 [K04397; EC 3.4.22.60]
  CRK (100012317): CRK proto-oncogene, adaptor protein [K04438]
  CRKL (100015312): CRK like proto-oncogene, adaptor protein [K04438]
  MAPK12 (100010279): mitogen-activated protein kinase 12 [K04441; EC 2.7.11.24]
  MAPK11 (100010891): mitogen-activated protein kinase 11 [K04441; EC 2.7.11.24]
  MAPK14 (100026324): mitogen-activated protein kinase 14 [K04441; EC 2.7.11.24]
  MAPK13 (100028821): mitogen-activated protein kinase 13 [K04441; EC 2.7.11.24]
  MAPKAPK2 (100014871): mitogen-activated protein kinase-activated protein kinase 2 [K04443; EC 2.7.11.1]
  NFATC3 (100021991): nuclear factor of activated T-cells 3 [K04446, K17333]
  NFATC1 (100023153): nuclear factor of activated T-cells 1 [K04446]
  NFATC4 (100025432): nuclear factor of activated T-cells 4 [K04446, K17334]
  NFAT5 (100028106): nuclear factor of activated T-cells 5, tonicity-responsive [K04446]
  JAK2 (100017930): Janus kinase 2 [K04447; EC 2.7.10.2]
  DUSP8 (100013791): dual specificity phosphatase 8 [K04459; EC 3.1.3.16, 3.1.3.48]
  DUSP16 (100015073): dual specificity phosphatase 16 [K04459; EC 3.1.3.16, 3.1.3.48]
  DUSP4 (100020686): dual specificity phosphatase 4 [K04459; EC 3.1.3.16, 3.1.3.48]
  DUSP5 (100028017): dual specificity phosphatase 5 [K04459; EC 3.1.3.16, 3.1.3.48]
  DUSP7 (100031101): dual specificity phosphatase 7 [K04459; EC 3.1.3.16, 3.1.3.48]
  DUSP2 (100033190): dual specificity phosphatase 2 [K04459; EC 3.1.3.16, 3.1.3.48]
  PPARD (100026039): peroxisome proliferator activated receptor delta [K04504]
  CAMK2G (100010898): calcium/calmodulin dependent protein kinase II gamma [K04515; EC 2.7.11.17]
  CAMK2D (100011784): calcium/calmodulin dependent protein kinase II delta [K04515; EC 2.7.11.17]
  CAMK2B (100024521): calcium/calmodulin dependent protein kinase II beta [K04515; EC 2.7.11.17]
  CAMK2A (100028973): calcium/calmodulin dependent protein kinase II alpha [K04515; EC 2.7.11.17]
  LRP1 (100032607): LDL receptor related protein 1 [K04550]
  ADGRB1 (100032824): adhesion G protein-coupled receptor B1 [K04596]
  SPHK1 (100026664): sphingosine kinase 1 [K04718; EC 2.7.1.91]
  EPOR (100010880): erythropoietin receptor [K05079]
  AXL (100019022): AXL receptor tyrosine kinase [K05115; EC 2.7.10.1]
  TYRO3 (100617294): TYRO3 protein tyrosine kinase [K05116; EC 2.7.10.1]
  MERTK (100033216): MER proto-oncogene, tyrosine kinase [K05117; EC 2.7.10.1]
  EPO (100018159): erythropoietin [K05437]
  IL10 (100616748): interleukin 10 [K05443]
  GAS6 (100021343): growth arrest-specific 6 [K05464]
  CX3CL1 (103091999): C-X3-C motif chemokine ligand 1 [K05508]
  ABCA1 (100013781): ATP binding cassette subfamily [K05641]
  PTPN6 (100016514): protein tyrosine phosphatase, non-receptor type 6 [K05697; EC 3.1.3.48]
  PTK2 (100027188): protein tyrosine kinase 2 [K05725; EC 2.7.10.2]
  ATP2A1 (100014945): ATPase sarcoplasmic/endoplasmic reticulum Ca2+ transporting 1 [K05853; EC 7.2.2.10]
  ATP2A2 (100015597): ATPase sarcoplasmic/endoplasmic reticulum Ca2+ transporting 2 [K05853; EC 7.2.2.10]
  ATP2A3 (100619889): sarcoplasmic/endoplasmic reticulum calcium ATPase 3-like [K05853; EC 7.2.2.10]
  103098393: sarcoplasmic/endoplasmic reticulum calcium ATPase 3-like [K05853; EC 7.2.2.10]
  CREB1 (100014049): cAMP responsive element binding protein 1 [K05870]
  ADAM17 (100032069): ADAM metallopeptidase domain 17 [K06059; EC 3.4.24.86]
  PLA2G15 (100022408): phospholipase A2 group XV [K06129; EC 3.1.1.5]
  CD36 (100012876): CD36 molecule [K06259]
  CD47 (100009991): CD47 molecule [K06266]
  PECAM1 (100029655): platelet and endothelial cell adhesion molecule 1 [K06471]
  ITGAV (100028127): integrin subunit alpha V [K06487]
  ITGB3 (100025359): integrin subunit beta 3 [K06493]
  BSG (100024705): basigin (Ok blood group) [K06535]
  100013350: uncharacterized LOC100013350 [K06551]
  SIRPA (100023014): signal regulatory protein alpha [K06551]
  103093683: signal-regulatory protein beta-1-like [K06551]
  ITGB5 (100020074): integrin subunit beta 5 [K06588]
  100024929: disintegrin and metalloproteinase domain-containing protein 10-like [K06704; EC 3.4.24.81]
  ADAM10 (100027329): ADAM metallopeptidase domain 10 [K06704; EC 3.4.24.81]
  SIGLEC10 (100028548): sialic acid-binding Ig-like lectin 10 [K06749]
  103098717: sialic acid-binding Ig-like lectin 10 [K06749]
  ADAM9 (100032984): ADAM metallopeptidase domain 9 [K06834; EC 3.4.24.-]
  100023824: tyrosine-protein phosphatase non-receptor type 11-like [K07293; EC 3.1.3.48]
  PTPN11 (100028991): protein tyrosine phosphatase, non-receptor type 11 [K07293; EC 3.1.3.48]
  SLC2A1 (100026702): solute carrier family 2 member 1 [K07299]
  RAB14 (100015716): RAB14, member RAS oncogene family [K07881]
  RAB5A (100024447): RAB5A, member RAS oncogene family [K07887]
  RAB5B (100017251): RAB5B, member RAS oncogene family [K07888]
  RAB5C (100011633): RAB5C, member RAS oncogene family [K07889]
  RAB7A (100017336): RAB7A, member RAS oncogene family [K07897; EC 3.6.5.2]
  RAB7B (100014530): RAB7B, member RAS oncogene family [K07898]
  RAB17 (100023738): RAB17, member RAS oncogene family [K07909]
  100019508: calreticulin-like [K08057]
  CALR (100027415): calreticulin [K08057]
  SLC16A1 (100033148): solute carrier family 16 member 1 [K08179]
  HIF1A (100027212): hypoxia inducible factor 1 alpha subunit [K08268]
  GPR132 (100013967): G protein-coupled receptor 132 [K08426]
  RXRA (100019466): retinoid X receptor alpha [K08524]
  PPARG (100025091): peroxisome proliferator activated receptor gamma [K08530]
  NR1H3 (100124291): nuclear receptor subfamily 1 group H member 3 [K08536]
  CPT1A (100012915): carnitine palmitoyltransferase 1A [K08765; EC 2.3.1.21]
  ARNT (100017492): aryl hydrocarbon receptor nuclear translocator [K09097]
  PBX1 (100016502): PBX homeobox 1 [K09355]
  CEBPB (100023065): CCAAT/enhancer binding protein beta [K10048]
  SIRT1 (100015574): sirtuin 1 [K11411; EC 2.3.1.286]
  PTGS2 (100024802): prostaglandin-endoperoxide synthase 2 [K11987; EC 1.14.99.1]
  ELMO1 (100022975): engulfment and cell motility 1 [K12366]
  SGK1 (100025435): serum/glucocorticoid regulated kinase 1 [K13302; EC 2.7.11.1]
  TGFB1 (100019183): transforming growth factor beta 1 [K13375]
  100020753: dedicator of cytokinesis protein 1 [K13708]
  ATP8A1 (100020627): ATPase phospholipid transporting 8A1 [K14802; EC 7.6.2.1]
  ATP8A2 (100024643): ATPase phospholipid transporting 8A2 [K14802; EC 7.6.2.1]
  PLA2G6 (100016178): phospholipase A2 group VI [K16343; EC 3.1.1.4]
  THBS1 (100031767): thrombospondin 1 [K16857]
  MFGE8 (100016713): milk fat globule-EGF factor 8 protein [K17253]
  NFATC2 (100028435): nuclear factor of activated T-cells 2 [K17332]
  DNMT3A (100030681): DNA methyltransferase 3 alpha [K17398; EC 2.1.1.37]
  103093345: DNA (cytosine-5)-methyltransferase 3 [K17398; EC 2.1.1.37]
  STAB2 (100021636): stabilin 2 [K19013]
  STAB1 (100030928): stabilin 1 [K19020]
  ANO5 (100617099): anoctamin 5 [K19480]
  ANO3 (100030721): anoctamin 3 [K19498]
  ANO4 (100019596): anoctamin 4 [K19499]
  ANO7 (100022181): anoctamin 7 [K19501]
  ANO7L1 (100026508): anoctamin 7 like 1 [K19501]
  CPT1B (100012188): carnitine palmitoyltransferase 1B [K19523; EC 2.3.1.21]
  CPT1C (100030211): carnitine palmitoyltransferase 1C [K19524; EC 2.3.1.21]
  AGER (100024116): advanced glycosylation end-product specific receptor [K19722]
  TGFBRAP1 (100014572): vacuolar protein sorting-associated protein 3 [K20177]
  VPS8 (100026537): vacuolar protein sorting-associated protein 8 [K20178]
  VPS11 (100024739): vacuolar protein sorting-associated protein 11 [K20179]
  VPS16 (100026493): vacuolar protein sorting-associated protein 16 [K20180]
  VPS18 (100027580): vacuolar protein sorting-associated protein 18 [K20181]
  VPS33A (100016452): vacuolar protein sorting-associated protein 33A [K20182]
  VPS39 (100009906): Vam6/Vps39-like protein vacuolar protein sorting-associated protein 39 [K20183]
  VPS41 (100016004): vacuolar protein sorting-associated protein 41 [K20184]
  103105522: hepatitis [K20413]
  103105634: hepatitis A virus cellular receptor 2 homolog [K20414]
  GULP1 (100028391): PTB domain-containing engulfment adapter protein 1 [K23285]
  SLC66A1 (100027638): solute carrier family 66 (lysosomal lysine-arginine transporter), member 1 [K23678]
  MEGF10 (100016621): multiple epidermal growth factor-like domains protein 10/11 [K24068]
  MEGF11 (100024834): multiple epidermal growth factor-like domains protein 10/11 [K24068]
  SCARF1 (100017783): scavenger receptor class F member 1 [K24318]
  XKR7 (100010265): XK-related protein 4/6/7 [K26811]
  XKR4 (100022706): XK-related protein 4/6/7 [K26811]
  XKR6 (100030765): XK-related protein 4/6/7 [K26811]
  XKR9 (100028480): XK-related protein 9 [K26814]
  ATP11C (100012603): ATPase phospholipid transporting 11C [K26934; EC 7.6.2.1]
  ATP11A (100022587): ATPase phospholipid transporting 11A [K26934; EC 7.6.2.1]
  ATP11B (100616715): ATPase phospholipid transporting 11B (putative) [K26934; EC 7.6.2.1]
  100017379: cell cycle control protein 50 [K26935]
  CDC50A (100021913): cell cycle control protein 50 [K26935]
  CDC50B (100027175): cell cycle control protein 50 [K26935]
  TIMD4 (103105143): T-cell immunoglobulin and mucin domain-containing protein 4 [K26936]
